Tetrahydrofolate biosynthesis in Candidatus Nitrospira inopinata

Class: Cofactor biosynthesis. Proteins placed by automatic annotation (unreviewed entries).

Sub-pathway: 7,8-dihydrofolate from 2-amino-4-hydroxy-6-hydroxymethyl-7,8-dihydropteridine diphosphate and 4-aminobenzoate
Step 1 of 2: dihydropteroate synthase (EC 2.5.1.15). Genes: folP (NITINOP_2487, A0A0S4KSM5)
  (7,8-dihydropterin-6-yl)methyl diphosphate + 4-aminobenzoate = 7,8-dihydropteroate + diphosphate [RHEA:19949]

Not placed at a step:
Other members. Genes: folK (NITINOP_1232, A0A0S4KR19)
